Ether lipid metabolism - Puma concolor (puma)
KEGG pathway pcoo00565
Organism: Puma concolor (puma) (Eukaryotes > Animals > Mammals > Carnivora)
Derived from the reference map by orthology, which does not show that the pathway is active here.
Class: Metabolism > Lipid metabolism

Sulfoglycolipids biosynthesis, ceramide/1-alkyl-2-acylglycerol => sulfatide/seminolipid (module M00067, complete in this genome)
(1) N-Acylsphingosine => Galactosylceramide. UDP-alpha-D-galactose + N-Acylsphingosine <=> UDP + Galactosylceramide (R01500, EC 2.4.1.47). Catalysed by ceramide galactosyltransferase: UGT8 (112858491).
(2) Galactosylceramide => Sulfatide. 3'-Phosphoadenylyl sulfate + Galactosylceramide <=> Adenosine 3',5'-bisphosphate + Sulfatide (R04017, EC 2.8.2.11). Catalysed by galactosylceramide sulfotransferase: GAL3ST1 (112870328).
(3) New starting compound: 1-Alkyl-2-acylglycerol => Galactosyl-1-alkyl-2-acylglycerol. 1-Alkyl-2-acylglycerol + UDP-alpha-D-galactose <=> Galactosyl-1-alkyl-2-acylglycerol + UDP (R10804, EC 2.4.1.47). Catalysed by ceramide galactosyltransferase: UGT8.
(4) Galactosyl-1-alkyl-2-acylglycerol => Seminolipid. 3'-Phosphoadenylyl sulfate + Galactosyl-1-alkyl-2-acylglycerol <=> Adenosine 3',5'-bisphosphate + Seminolipid (R10805, EC 2.8.2.11). Catalysed by galactosylceramide sulfotransferase: GAL3ST1.

Further reactions
1-(1-Alkenyl)-sn-glycero-3-phosphocholine => sn-Glycero-3-phosphocholine. 1-(1-Alkenyl)-sn-glycero-3-phosphocholine + H2O <=> Aldehyde + sn-Glycero-3-phosphocholine (R02745, EC 3.3.2.2). Catalysed by alkenylglycerophosphocholine hydrolase: TMEM86B (112851138), TMEM86A (112865628).
sn-Glycero-3-phosphoethanolamine => 1-(1-Alkenyl)-sn-glycero-3-phosphoethanolamine. 1-(1-Alkenyl)-sn-glycero-3-phosphoethanolamine + H2O <=> Aldehyde + sn-Glycero-3-phosphoethanolamine (R03415, EC 3.3.2.2). Catalysed by alkenylglycerophosphocholine hydrolase: TMEM86B, TMEM86A.
1-(1-Alkenyl)-sn-glycero-3-phosphoethanolamine => O-1-Alk-1-enyl-2-acyl-sn-glycero-3-phosphoethanolamine. Acyl-CoA + 1-(1-Alkenyl)-sn-glycero-3-phosphoethanolamine <=> CoA + O-1-Alk-1-enyl-2-acyl-sn-glycero-3-phosphoethanolamine (R04413, EC 2.3.1.121). Catalysed by lysophospholipid acyltransferase: LPCAT4 (112855630).
O-1-Alk-1-enyl-2-acyl-sn-glycero-3-phosphoethanolamine => 1-(1-Alkenyl)-sn-glycero-3-phosphoethanolamine. O-1-Alk-1-enyl-2-acyl-sn-glycero-3-phosphoethanolamine + H2O <=> 1-(1-Alkenyl)-sn-glycero-3-phosphoethanolamine + Carboxylate (R07379, EC 3.1.1.4). Catalysed by secretory phospholipase A2: PLA2G2D (112848647), PLA2G2E (112848836), 112853142, PLA2G12B (112854789), PLA2G12A (112858243), PLA2G2F (112862089), PLA2G2C (112862097), PLA2G3 (112870336), PLA2G1B (112870359), PLA2G5 (112871306); phospholipase B1, membrane-associated: PLB1 (112864112); cytosolic phospholipase A2: PLA2G4B (112855015), PLA2G4F (112855609), PLA2G4D (112856065), PLA2G4E (112856246), PLA2G4A (112857937); calcium-independent phospholipase A2: PLA2G6 (112863372); HRAS-like suppressor 3: 112851896.
1-(1-Alkenyl)-sn-glycero-3-phosphoethanolamine => 1-(1-Alkenyl)-sn-glycerol. 1-(1-Alkenyl)-sn-glycero-3-phosphoethanolamine + H2O <=> 1-(1-Alkenyl)-sn-glycerol + Ethanolamine phosphate (R07380, EC 3.1.4.-). Catalysed by ectonucleotide pyrophosphatase/phosphodiesterase family member 6: ENPP6 (112870033).
1-(1-Alkenyl)-sn-glycero-3-phosphoethanolamine => 1-(1-Alkenyl)-sn-glycero-3-phosphate. 1-(1-Alkenyl)-sn-glycero-3-phosphoethanolamine + H2O <=> 1-(1-Alkenyl)-sn-glycero-3-phosphate + Ethanolamine (R07388, EC 3.1.4.39). Catalysed by ectonucleotide pyrophosphatase/phosphodiesterase family member 2: ENPP2 (112859576); lysophospholipase D: GDPD1 (112853963), GDPD3 (112857205).
O-1-Alk-1-enyl-2-acyl-sn-glycero-3-phosphoethanolamine <=> 1-Alkenyl-2-acylglycerol. O-1-Alk-1-enyl-2-acyl-sn-glycero-3-phosphoethanolamine + CMP <=> 1-Alkenyl-2-acylglycerol + CDP-ethanolamine (R07384, EC 2.7.8.1). Catalysed by ethanolaminephosphotransferase: SELENOI (112864044); choline/ethanolamine phosphotransferase: CEPT1 (112868381).
O-1-Alk-1-enyl-2-acyl-sn-glycero-3-phosphoethanolamine => 2-Acyl-1-(1-alkenyl)-sn-glycero-3-phosphate. O-1-Alk-1-enyl-2-acyl-sn-glycero-3-phosphoethanolamine + H2O <=> 2-Acyl-1-(1-alkenyl)-sn-glycero-3-phosphate + Ethanolamine (R07385, EC 3.1.4.4). Catalysed by phospholipase D1/2: PLD1 (112850438); phospholipase D3/4: PLD3 (112851071).
1-Alkyl-2-acetyl-sn-glycerol => 2-Acetyl-1-alkyl-sn-glycero-3-phosphocholine. CDP-choline + 1-Alkyl-2-acetyl-sn-glycerol <=> CMP + 2-Acetyl-1-alkyl-sn-glycero-3-phosphocholine (R04321, EC 2.7.8.2). Catalysed by diacylglycerol cholinephosphotransferase: CHPT1 (112863318); choline/ethanolamine phosphotransferase: CEPT1.
2-Acetyl-1-alkyl-sn-glycero-3-phosphocholine => 1-Organyl-2-lyso-sn-glycero-3-phosphocholine. 2-Acetyl-1-alkyl-sn-glycero-3-phosphocholine + H2O <=> 1-Organyl-2-lyso-sn-glycero-3-phosphocholine + Acetate (R04452, EC 3.1.1.47). Catalysed by platelet-activating factor acetylhydrolase: PAFAH2 (112848573), PLA2G7 (112861988); platelet-activating factor acetylhydrolase IB subunit alpha: PAFAH1B1 (112855615); platelet-activating factor acetylhydrolase IB subunit beta/gamma: PAFAH1B3 (112851081), PAFAH1B2 (112864884).
1-Organyl-2-lyso-sn-glycero-3-phosphocholine => 2-Acetyl-1-alkyl-sn-glycero-3-phosphocholine. Acetyl-CoA + 1-Organyl-2-lyso-sn-glycero-3-phosphocholine <=> CoA + 2-Acetyl-1-alkyl-sn-glycero-3-phosphocholine (R03437, EC 2.3.1.67). Catalysed by lysophosphatidylcholine acyltransferase / lyso-PAF acetyltransferase: LPCAT2 (112857587), LPCAT1 (112861724); lysophospholipid acyltransferase: LPCAT4.
1-Organyl-2-lyso-sn-glycero-3-phosphocholine => 1-Radyl-2-acyl-sn-glycero-3-phosphocholine. Acyl-CoA + 1-Organyl-2-lyso-sn-glycero-3-phosphocholine <=> CoA + 1-Radyl-2-acyl-sn-glycero-3-phosphocholine (R03438, EC 2.3.1.23). Catalysed by lysophosphatidylcholine acyltransferase / lyso-PAF acetyltransferase: LPCAT2, LPCAT1.
1-Radyl-2-acyl-sn-glycero-3-phosphocholine => 1-Organyl-2-lyso-sn-glycero-3-phosphocholine. 1-Radyl-2-acyl-sn-glycero-3-phosphocholine + H2O <=> 1-Organyl-2-lyso-sn-glycero-3-phosphocholine + Carboxylate (R07387, EC 3.1.1.4). Catalysed by secretory phospholipase A2: PLA2G2D, PLA2G2E, 112853142, PLA2G12B, PLA2G12A, PLA2G2F, PLA2G2C, PLA2G3, PLA2G1B, PLA2G5; phospholipase B1, membrane-associated: PLB1; cytosolic phospholipase A2: PLA2G4B, PLA2G4F, PLA2G4D, PLA2G4E, PLA2G4A; calcium-independent phospholipase A2: PLA2G6; HRAS-like suppressor 3: 112851896.
2-Acyl-1-alkyl-sn-glycero-3-phosphate => 1-Alkyl-2-acylglycerol. 2-Acyl-1-alkyl-sn-glycero-3-phosphate + H2O <=> 1-Alkyl-2-acylglycerol + Orthophosphate (R04162, EC 3.1.3.4). Catalysed by phospholipid phosphatase: PLPP2 (112852734), PLPP1 (112861102), PLPP3 (112863807).
1-Alkyl-2-acylglycerol => 1-Alkyl-2-acylglycerophosphoethanolamine. CDP-ethanolamine + 1-Alkyl-2-acylglycerol <=> CMP + 1-Alkyl-2-acylglycerophosphoethanolamine (R06364, EC 2.7.8.1). Catalysed by ethanolaminephosphotransferase: SELENOI; choline/ethanolamine phosphotransferase: CEPT1.
1-Alkyl-2-acylglycerophosphoethanolamine => O-1-Alk-1-enyl-2-acyl-sn-glycero-3-phosphoethanolamine. 1-Alkyl-2-acylglycerophosphoethanolamine + 2 Ferrocytochrome b5 + Oxygen + 2 H+ <=> O-1-Alk-1-enyl-2-acyl-sn-glycero-3-phosphoethanolamine + 2 Ferricytochrome b5 + 2 H2O (R04571, EC 1.14.19.77). Catalysed by plasmanylethanolamine desaturase: PEDS1 (112869112).
1-Alkyl-2-acylglycerol => 1-Radyl-2-acyl-sn-glycero-3-phosphocholine. 1-Alkyl-2-acylglycerol + CDP-choline <=> 1-Radyl-2-acyl-sn-glycero-3-phosphocholine + CMP (R07389, EC 2.7.8.2). Catalysed by diacylglycerol cholinephosphotransferase: CHPT1; choline/ethanolamine phosphotransferase: CEPT1.
Acylglycerone phosphate => O-Alkylglycerone phosphate. Acylglycerone phosphate + Long-chain alcohol <=> O-Alkylglycerone phosphate + Long-chain acid anion (R04311, EC 2.5.1.26). Catalysed by alkyldihydroxyacetonephosphate synthase: AGPS (112871988).

Modules complete in this genome
Sulfoglycolipids biosynthesis, ceramide/1-alkyl-2-acylglycerol => sulfatide/seminolipid (M00067)
